UMP biosynthesis via salvage pathway in Paludibaculum fermentans

Class: Pyrimidine metabolism. Proteins placed by automatic annotation (unreviewed entries).

Other members. Genes: IRI77_08040 (A0A7S7NU92)
